# Fatty acid degradation - Citrobacter freundii CFNIH1
KEGG pathway cfd00071
Organism: Citrobacter freundii CFNIH1 (Prokaryotes > Bacteria > Enterobacteria > Citrobacter)
Projected from a reference pathway through KEGG orthologs, so not all of it need apply to this organism.
Class: Metabolism > Lipid metabolism

[beta-Oxidation (module M00087, complete in this genome)]
1) Palmitoyl-CoA => trans-Hexadec-2-enoyl-CoA. Palmitoyl-CoA + FAD <=> trans-Hexadec-2-enoyl-CoA + FADH2 (R01279, EC 1.3.99.-). Catalysed by acyl-CoA dehydrogenase: fadE (CFNIH1_10830).
2) trans-Hexadec-2-enoyl-CoA <=> (S)-3-Hydroxyhexadecanoyl-CoA. (S)-3-Hydroxyhexadecanoyl-CoA <=> trans-Hexadec-2-enoyl-CoA + H2O (R04738, EC 4.2.1.17). Catalysed by 3-hydroxyacyl-CoA dehydrogenase / enoyl-CoA hydratase / 3-hydroxybutyryl-CoA epimerase: fadJ (CFNIH1_23220); 3-hydroxyacyl-CoA dehydrogenase / enoyl-CoA hydratase / 3-hydroxybutyryl-CoA epimerase / enoyl-CoA isomerase: fadB (CFNIH1_03635).
3) (S)-3-Hydroxyhexadecanoyl-CoA <=> 3-Oxopalmitoyl-CoA. (S)-3-Hydroxyhexadecanoyl-CoA + NAD+ <=> 3-Oxopalmitoyl-CoA + NADH + H+ (R04737, EC 1.1.1.35). Catalysed by 3-hydroxyacyl-CoA dehydrogenase / enoyl-CoA hydratase / 3-hydroxybutyryl-CoA epimerase: fadJ; 3-hydroxyacyl-CoA dehydrogenase / enoyl-CoA hydratase / 3-hydroxybutyryl-CoA epimerase / enoyl-CoA isomerase: fadB.
4) 3-Oxopalmitoyl-CoA <=> Tetradecanoyl-CoA + Acetyl-CoA. Tetradecanoyl-CoA + Acetyl-CoA <=> CoA + 3-Oxopalmitoyl-CoA (R03991, EC 2.3.1.16). Catalysed by acetyl-CoA acyltransferase: fadA (CFNIH1_03640), fadI (CFNIH1_23225).
5) Tetradecanoyl-CoA => trans-Tetradec-2-enoyl-CoA. Tetradecanoyl-CoA + FAD <=> trans-Tetradec-2-enoyl-CoA + FADH2 (R03990, EC 1.3.99.-). Catalysed by acyl-CoA dehydrogenase: fadE.
6) trans-Tetradec-2-enoyl-CoA <=> (S)-3-Hydroxytetradecanoyl-CoA. (S)-3-Hydroxytetradecanoyl-CoA <=> trans-Tetradec-2-enoyl-CoA + H2O (R04740, EC 4.2.1.17). Catalysed by 3-hydroxyacyl-CoA dehydrogenase / enoyl-CoA hydratase / 3-hydroxybutyryl-CoA epimerase: fadJ; 3-hydroxyacyl-CoA dehydrogenase / enoyl-CoA hydratase / 3-hydroxybutyryl-CoA epimerase / enoyl-CoA isomerase: fadB.
7) (S)-3-Hydroxytetradecanoyl-CoA <=> 3-Oxotetradecanoyl-CoA. (S)-3-Hydroxytetradecanoyl-CoA + NAD+ <=> 3-Oxotetradecanoyl-CoA + NADH (R04739, EC 1.1.1.35). Catalysed by 3-hydroxyacyl-CoA dehydrogenase / enoyl-CoA hydratase / 3-hydroxybutyryl-CoA epimerase: fadJ; 3-hydroxyacyl-CoA dehydrogenase / enoyl-CoA hydratase / 3-hydroxybutyryl-CoA epimerase / enoyl-CoA isomerase: fadB.
8) 3-Oxotetradecanoyl-CoA <=> Lauroyl-CoA + Acetyl-CoA. Lauroyl-CoA + Acetyl-CoA <=> CoA + 3-Oxotetradecanoyl-CoA (R03858, EC 2.3.1.16). Catalysed by acetyl-CoA acyltransferase: fadA, fadI.
9) Lauroyl-CoA => 2-trans-Dodecenoyl-CoA. Lauroyl-CoA + FAD <=> 2-trans-Dodecenoyl-CoA + FADH2 (R03857, EC 1.3.99.-). Catalysed by acyl-CoA dehydrogenase: fadE.
10) 2-trans-Dodecenoyl-CoA <=> (S)-3-Hydroxydodecanoyl-CoA. (S)-3-Hydroxydodecanoyl-CoA <=> 2-trans-Dodecenoyl-CoA + H2O (R04170, EC 4.2.1.17). Catalysed by 3-hydroxyacyl-CoA dehydrogenase / enoyl-CoA hydratase / 3-hydroxybutyryl-CoA epimerase: fadJ; 3-hydroxyacyl-CoA dehydrogenase / enoyl-CoA hydratase / 3-hydroxybutyryl-CoA epimerase / enoyl-CoA isomerase: fadB.
11) (S)-3-Hydroxydodecanoyl-CoA <=> 3-Oxododecanoyl-CoA. (S)-3-Hydroxydodecanoyl-CoA + NAD+ <=> 3-Oxododecanoyl-CoA + NADH + H+ (R04741, EC 1.1.1.35). Catalysed by 3-hydroxyacyl-CoA dehydrogenase / enoyl-CoA hydratase / 3-hydroxybutyryl-CoA epimerase: fadJ; 3-hydroxyacyl-CoA dehydrogenase / enoyl-CoA hydratase / 3-hydroxybutyryl-CoA epimerase / enoyl-CoA isomerase: fadB.
12) 3-Oxododecanoyl-CoA <=> Decanoyl-CoA + Acetyl-CoA. Decanoyl-CoA + Acetyl-CoA <=> CoA + 3-Oxododecanoyl-CoA (R04742, EC 2.3.1.16). Catalysed by acetyl-CoA acyltransferase: fadA, fadI.
13) Decanoyl-CoA => trans-Dec-2-enoyl-CoA. Decanoyl-CoA + FAD <=> trans-Dec-2-enoyl-CoA + FADH2 (R04754, EC 1.3.99.-). Catalysed by acyl-CoA dehydrogenase: fadE.
14) trans-Dec-2-enoyl-CoA <=> (S)-Hydroxydecanoyl-CoA. (S)-Hydroxydecanoyl-CoA <=> trans-Dec-2-enoyl-CoA + H2O (R04744, EC 4.2.1.17). Catalysed by 3-hydroxyacyl-CoA dehydrogenase / enoyl-CoA hydratase / 3-hydroxybutyryl-CoA epimerase: fadJ; 3-hydroxyacyl-CoA dehydrogenase / enoyl-CoA hydratase / 3-hydroxybutyryl-CoA epimerase / enoyl-CoA isomerase: fadB.
15) (S)-Hydroxydecanoyl-CoA <=> 3-Oxodecanoyl-CoA. Reaction R04743. No gene is listed for this step.
16) 3-Oxodecanoyl-CoA <=> Octanoyl-CoA + Acetyl-CoA. Octanoyl-CoA + Acetyl-CoA <=> CoA + 3-Oxodecanoyl-CoA (R03778, EC 2.3.1.16). Catalysed by acetyl-CoA acyltransferase: fadA, fadI.
17) Octanoyl-CoA => trans-Oct-2-enoyl-CoA. Octanoyl-CoA + FAD <=> trans-Oct-2-enoyl-CoA + FADH2 (R03777, EC 1.3.99.-). Catalysed by acyl-CoA dehydrogenase: fadE.
18) trans-Oct-2-enoyl-CoA <=> (S)-3-Hydroxyoctanoyl-CoA. (S)-3-Hydroxyoctanoyl-CoA <=> trans-Oct-2-enoyl-CoA + H2O (R04746, EC 4.2.1.17). Catalysed by 3-hydroxyacyl-CoA dehydrogenase / enoyl-CoA hydratase / 3-hydroxybutyryl-CoA epimerase: fadJ; 3-hydroxyacyl-CoA dehydrogenase / enoyl-CoA hydratase / 3-hydroxybutyryl-CoA epimerase / enoyl-CoA isomerase: fadB.
19) (S)-3-Hydroxyoctanoyl-CoA <=> 3-Oxooctanoyl-CoA. (S)-3-Hydroxyoctanoyl-CoA + NAD+ <=> 3-Oxooctanoyl-CoA + NADH + H+ (R04745, EC 1.1.1.35). Catalysed by 3-hydroxyacyl-CoA dehydrogenase / enoyl-CoA hydratase / 3-hydroxybutyryl-CoA epimerase: fadJ; 3-hydroxyacyl-CoA dehydrogenase / enoyl-CoA hydratase / 3-hydroxybutyryl-CoA epimerase / enoyl-CoA isomerase: fadB.
20) 3-Oxooctanoyl-CoA <=> Hexanoyl-CoA + Acetyl-CoA. Hexanoyl-CoA + Acetyl-CoA <=> CoA + 3-Oxooctanoyl-CoA (R04747, EC 2.3.1.16). Catalysed by acetyl-CoA acyltransferase: fadA, fadI.
21) Hexanoyl-CoA => trans-Hex-2-enoyl-CoA. Hexanoyl-CoA + FAD <=> trans-Hex-2-enoyl-CoA + FADH2 (R04751, EC 1.3.99.-). Catalysed by acyl-CoA dehydrogenase: fadE.
22) trans-Hex-2-enoyl-CoA <=> (S)-Hydroxyhexanoyl-CoA. (S)-Hydroxyhexanoyl-CoA <=> trans-Hex-2-enoyl-CoA + H2O (R04749, EC 4.2.1.17). Catalysed by 3-hydroxyacyl-CoA dehydrogenase / enoyl-CoA hydratase / 3-hydroxybutyryl-CoA epimerase: fadJ; 3-hydroxyacyl-CoA dehydrogenase / enoyl-CoA hydratase / 3-hydroxybutyryl-CoA epimerase / enoyl-CoA isomerase: fadB.
23) (S)-Hydroxyhexanoyl-CoA <=> 3-Oxohexanoyl-CoA. (S)-Hydroxyhexanoyl-CoA + NAD+ <=> 3-Oxohexanoyl-CoA + NADH + H+ (R04748, EC 1.1.1.35). Catalysed by 3-hydroxyacyl-CoA dehydrogenase / enoyl-CoA hydratase / 3-hydroxybutyryl-CoA epimerase: fadJ; 3-hydroxyacyl-CoA dehydrogenase / enoyl-CoA hydratase / 3-hydroxybutyryl-CoA epimerase / enoyl-CoA isomerase: fadB.
24) 3-Oxohexanoyl-CoA <=> Butanoyl-CoA + Acetyl-CoA. Acetyl-CoA + Butanoyl-CoA <=> CoA + 3-Oxohexanoyl-CoA (R01177, EC 2.3.1.16, 2.3.1.9). Catalysed by acetyl-CoA C-acetyltransferase: CFNIH1_01200, CFNIH1_17870, CFNIH1_22745; acetyl-CoA acyltransferase: fadA, fadI.
25) Butanoyl-CoA => Crotonoyl-CoA. Butanoyl-CoA + FAD <=> FADH2 + Crotonoyl-CoA (R01175, EC 1.3.99.-). Catalysed by acyl-CoA dehydrogenase: fadE.
26) Crotonoyl-CoA <=> (S)-3-Hydroxybutanoyl-CoA. (S)-3-Hydroxybutanoyl-CoA <=> Crotonoyl-CoA + H2O (R03026, EC 4.2.1.17). Catalysed by 3-hydroxyacyl-CoA dehydrogenase / enoyl-CoA hydratase / 3-hydroxybutyryl-CoA epimerase: fadJ; 3-hydroxyacyl-CoA dehydrogenase / enoyl-CoA hydratase / 3-hydroxybutyryl-CoA epimerase / enoyl-CoA isomerase: fadB.
27) (S)-3-Hydroxybutanoyl-CoA <=> Acetoacetyl-CoA. (S)-3-Hydroxybutanoyl-CoA + NAD+ <=> Acetoacetyl-CoA + NADH + H+ (R01975, EC 1.1.1.35). Catalysed by 3-hydroxyacyl-CoA dehydrogenase / enoyl-CoA hydratase / 3-hydroxybutyryl-CoA epimerase: fadJ; 3-hydroxyacyl-CoA dehydrogenase / enoyl-CoA hydratase / 3-hydroxybutyryl-CoA epimerase / enoyl-CoA isomerase: fadB.
28) Acetoacetyl-CoA <=> Acetyl-CoA. 2 Acetyl-CoA <=> CoA + Acetoacetyl-CoA (R00238, EC 2.3.1.16, 2.3.1.9). Catalysed by acetyl-CoA C-acetyltransferase: CFNIH1_01200, CFNIH1_17870, CFNIH1_22745; acetyl-CoA acyltransferase: fadA, fadI.

[Further reactions]
  Hexadecanoic acid <=> Palmitoyl-CoA. ATP + Hexadecanoic acid + CoA <=> AMP + Palmitoyl-CoA + Diphosphate (R01280, EC 6.2.1.3). Catalysed by long-chain-fatty-acid---CoA ligase: CFNIH1_19845.
  (S)-3-Hydroxybutanoyl-CoA <=> (R)-3-Hydroxybutanoyl-CoA (R03276, EC 5.1.2.3). Catalysed by 3-hydroxyacyl-CoA dehydrogenase / enoyl-CoA hydratase / 3-hydroxybutyryl-CoA epimerase: fadJ; 3-hydroxyacyl-CoA dehydrogenase / enoyl-CoA hydratase / 3-hydroxybutyryl-CoA epimerase / enoyl-CoA isomerase: fadB.
  Acyl-carrier protein + Long-chain fatty acid <=> Long-chain acyl-[acyl-carrier protein]. ATP + Long-chain fatty acid + Acyl-carrier protein <=> AMP + Diphosphate + Long-chain acyl-[acyl-carrier protein] (R01406, EC 6.2.1.20). Catalysed by acyl-[acyl-carrier-protein]-phospholipid O-acyltransferase / long-chain-fatty-acid--[acyl-carrier-protein] ligase: CFNIH1_01140.
  cis,cis-3,6-Dodecadienoyl-CoA <=> trans,cis-Lauro-2,6-dienoyl-CoA (R04756, EC 5.3.3.8). Catalysed by 3-hydroxyacyl-CoA dehydrogenase / enoyl-CoA hydratase / 3-hydroxybutyryl-CoA epimerase / enoyl-CoA isomerase: fadB.
  Primary alcohol <=> Aldehyde. Primary alcohol + NAD+ <=> Aldehyde + NADH + H+ (R00623, EC 1.1.1.1). Catalysed by S-(hydroxymethyl)glutathione dehydrogenase / alcohol dehydrogenase: CFNIH1_18300; acetaldehyde dehydrogenase / alcohol dehydrogenase: CFNIH1_19375; alcohol dehydrogenase: CFNIH1_05570, CFNIH1_07070.
  Oxidized rubredoxin => Reduced rubredoxin. 2 Reduced rubredoxin + NAD+ + H+ <=> 2 Oxidized rubredoxin + NADH (R02000, EC 1.18.1.3). Catalysed by 3-phenylpropionate/trans-cinnamate dioxygenase ferredoxin reductase component: CFNIH1_24145.

[Modules complete in this genome]
  beta-Oxidation, acyl-CoA synthesis (M00086)
  beta-Oxidation (M00087)
